EMBL GEMs Novosphingobium capsulatum NBRC 12533: Membrane Metabolism
Organism: Novosphingobium capsulatum NBRC 12533
11 reactions and 1 gene.
The model file names no subsystems; reactions are grouped by the subsystem or pathway that their identifiers have in BiGG, VMH, KEGG or MetaCyc, so a group may be only a fragment of its pathway.

- 3 H+ + (S)-Methylmalonyl-CoA + 2 NADPH + Arachidic acid → CO2 + CoA + H2O + 2 NADP+ + Methyl behenic acid in the cytosol. FASm220, encoded by WP_062786628.1.
- 3 H+ + (S)-Methylmalonyl-CoA + 2 NADPH + Methyl behenic acid → CO2 + CoA + H2O + 2 NADP+ + Dimethyl lignoceric acid in the cytosol. FASm240, encoded by WP_062786628.1.
- 3 H+ + (S)-Methylmalonyl-CoA + 2 NADPH + Dimethyl lignoceric acid → CO2 + CoA + H2O + 2 NADP+ + Tri-methyl hexacosanoate in the cytosol. FASm260, encoded by WP_062786628.1.
- 3 H+ + (S)-Methylmalonyl-CoA + 2 NADPH + Tri-methyl hexacosanoate → CO2 + CoA + H2O + 2 NADP+ + Tetra-methyl octacosanoate in the cytosol. FASm280, encoded by WP_062786628.1.
- 2 H+ + 2 Tetra-methyl octacosanoate + Phthiocerol A → 2 H2O + Phthiocerol dimycocerosate A (Mtb) in the cytosol. PDIMAS, no gene assigned.
- 5 L Glutamyl L alanine → L-Alanine + 5-Oxoproline in the cytosol. GGLUCT2, no gene assigned.
- Acyl carrier protein + Arachidyl coenzyme A ⇌ CoA + Eicosanoyl-ACP (n-C20:0) in the cytosol. ARACHTA, no gene assigned.
- 14 H+ + 2 Malonyl-CoA + 2 (S)-Methylmalonyl-CoA + 10 NADPH + Eicosanoyl-ACP (n-C20:0) → 2 CO2 + 4 CoA + 5 H2O + 10 NADP+ + Phthiocerol precursor bound ACP in the cytosol. PREPTHS, no gene assigned.
- H2O + Phthiocerol precursor bound ACP → Acyl carrier protein + H+ + Phthiocerol precursor in the cytosol. PREPHACPH, no gene assigned.
- H+ + Phthiocerol precursor → CO2 + Phthiodolone in the cytosol. PHTHDLS, no gene assigned.
- S-Adenosyl-L-methionine + NADPH + Phthiodolone → S-Adenosyl-L-homocysteine + NADP+ + Phthiocerol A in the cytosol. PHTHS, no gene assigned.